Dimethylallyl diphosphate biosynthesis in Nocardia arthritidis

Class: Isoprenoid biosynthesis. Proteins placed by automatic annotation (unreviewed entries).

Sub-pathway: dimethylallyl diphosphate from (2E)-4-hydroxy-3-methylbutenyl diphosphate
Step 1 of 1: 4-hydroxy-3-methylbut-2-enyl diphosphate reductase (EC 1.17.7.4). Genes: ispH (F5544_38295, A0A6G9YQK2)
  dimethylallyl diphosphate + 2 oxidized [2Fe-2S]-[ferredoxin] + H2O = (2E)-4-hydroxy-3-methylbut-2-enyl diphosphate + 2 reduced [2Fe-2S]-[ferredoxin] + 2 H(+) [RHEA:24825]
  isopentenyl diphosphate + 2 oxidized [2Fe-2S]-[ferredoxin] + H2O = (2E)-4-hydroxy-3-methylbut-2-enyl diphosphate + 2 reduced [2Fe-2S]-[ferredoxin] + 2 H(+) [RHEA:24488]

Sub-pathway: dimethylallyl diphosphate from isopentenyl diphosphate
Step 1 of 1: isopentenyl-diphosphate Delta-isomerase (EC 5.3.3.2). Genes: idi (F5544_16840, A0A6G9YDU6)
  isopentenyl diphosphate = dimethylallyl diphosphate [RHEA:23284]
